RNA biosynthesis > RNA polymerase II-dependent transcription > transcription initiation > TFIIe basal transcription factor heterodimer
Durio zibethinus, MapMan bin assignment (PLAZA 5.0)

Identifier: 15.3.3.3
Parent bin: RNA biosynthesis > RNA polymerase II-dependent transcription > transcription initiation
Child terms with annotated genes: RNA biosynthesis > RNA polymerase II-dependent transcription > transcription initiation > TFIIe basal transcription factor heterodimer > subunit alpha (2); RNA biosynthesis > RNA polymerase II-dependent transcription > transcription initiation > TFIIe basal transcription factor heterodimer > subunit beta (2)

RNA biosynthesis > RNA polymerase II-dependent transcription > transcription initiation > TFIIe basal transcription factor heterodimer > subunit alpha (2):
Duzib133G0881, Duzib138G0729

RNA biosynthesis > RNA polymerase II-dependent transcription > transcription initiation > TFIIe basal transcription factor heterodimer > subunit beta (2):
Duzib205G1106, Duzib084G0581
